Carbohydrate metabolism > nucleotide sugar biosynthesis > UDP-L-arabinose biosynthesis > salvage biosynthesis > L-arabinose kinase
Daucus carota, MapMan bin assignment (PLAZA 5.0)

Identifier: 3.13.7.2.1
Parent bin: Carbohydrate metabolism > nucleotide sugar biosynthesis > UDP-L-arabinose biosynthesis > salvage biosynthesis

Genes assigned to this bin (2):
- DCAR_000671
- DCAR_004565
